One subsystem of Gut microbiome atlas model msp_0880, a genome-scale metabolic model of unclassified Muribaculaceae (metagenomic species pangenome msp_0880): 18 reactions.
The model file names no subsystems; reactions are grouped by the subsystem or pathway that their identifiers have in BiGG, VMH, KEGG or MetaCyc, so a group may be only a fragment of its pathway.

1. UDPglucose 4-epimerase, EC 5.1.3.2
   UDP-glucose <=> UDP-galactose  (cytosol)

2. UDPglucose:alpha-D-galactose-1-phosphate uridylyltransferase, EC 2.7.7.12
   UDP-glucose + D-Galactose 1-phosphate <=> UDP-galactose + Glucose-1-phosphate  (cytosol)

3. Galactosylglycerol galactohydrolase, EC 3.2.1.22
   H2O + Galactosylglycerol => Glycerol + Galactose  (cytosol)

4. ATP:D-galactose 1-phosphotransferase, EC 2.7.1.6
   ATP + Galactose => ADP + D-Galactose 1-phosphate  (cytosol)

5. 1-alpha-D-Galactosyl-myo-inositol galactohydrolase, EC 3.2.1.22
   H2O + Galactinol => Galactose + L-Inositol  (cytosol)

6. Epimelibiose galactohydrolase, EC 3.2.1.22
   H2O + Epimelibiose => Galactose + D-Mannose  (cytosol)

7. Melibiitol galactohydrolase, EC 3.2.1.22
   H2O + Melibiitol => Galactose + Sorbitol  (cytosol)

8. D-Galactonate hydro-lyase, EC 4.2.1.6
   D-Galactonate => H2O + 2-Dehydro-3-deoxy-D-galactonate  (cytosol)

9. ATP:D-tagatose-6-phosphate 1-phosphotransferase, EC 2.7.1.11, 2.7.1.144, 2.7.1.145, 2.7.1.56
   ATP + D-Tagatose 6-phosphate => ADP + D-Tagatose 1,6-biphosphate  (cytosol)

10. ITP:D-Tagatose 6-phosphate 1-phosphotransferase, EC 2.7.1.11
   ITP + D-Tagatose 6-phosphate <=> IDP + D-Tagatose 1,6-biphosphate  (cytosol)

11. CTP:D-Tagatose 6-phosphate 1-phosphotransferase, EC 2.7.1.11
   CTP + D-Tagatose 6-phosphate => CDP + D-Tagatose 1,6-biphosphate  (cytosol)

12. UTP:D-Tagatose 6-phosphate 1-phosphotransferase, EC 2.7.1.11
   UTP + D-Tagatose 6-phosphate => UDP + D-Tagatose 1,6-biphosphate  (cytosol)

13. a-galactosidase (stachyose), EC 3.2.1.22
   H2O + Stachyose => Galactose + Melitose  (cytosol)

14. Raffinose galactohydrolase, EC 3.2.1.22
   H2O + Melitose => Sucrose + Galactose  (cytosol)

15. alpha-D-Glucoside glucohydrolase, EC 3.2.1.20, 3.2.1.26, 3.2.1.48
   H2O + Sucrose => D-Glucose + D-Fructose  (cytosol)

16. rxn03838, EC 3.2.1.22
   H2O + Manninotriose => Galactose + Melibiose  (cytosol)

17. alpha-D-Glucoside glucohydrolase, EC 3.2.1.20, 3.2.1.22
   H2O + Melibiose => D-Glucose + Galactose  (cytosol)

18. Protein-N(pai)-phosphohistidine:sugar N(pai)-phosphotransferase, EC 2.7.1.69
   H+ + Dulcose + Protein N-pros-phosphohistidine => Galactitol 1-phosphate + Protein histidine  (cytosol)

Subsystem: Galactose metabolism